A KEGG organism pathway
Organism: Kytococcus sedentarius (Prokaryotes > Bacteria > Actinomycetota > Kytococcus)
Projected from a reference pathway through KEGG orthologs, so not all of it need apply to this organism.

Reaction sequence 1:
Step 1: Carbamoyl phosphate + L-Ornithine => L-Citrulline. Carbamoyl phosphate + L-Ornithine <=> Orthophosphate + L-Citrulline (R01398, EC 2.1.3.3). Catalysed by ornithine carbamoyltransferase: Ksed_10130.
Step 2: L-Citrulline + L-Aspartate => N-(L-Arginino)succinate. ATP + L-Citrulline + L-Aspartate <=> AMP + Diphosphate + N-(L-Arginino)succinate (R01954, EC 6.3.4.5). Catalysed by argininosuccinate synthase: Ksed_10110.
Step 3: N-(L-Arginino)succinate => L-Arginine + Fumarate. N-(L-Arginino)succinate <=> Fumarate + L-Arginine (R01086, EC 4.3.2.1). Catalysed by argininosuccinate lyase: Ksed_10100.

Reaction sequence 2 (genes listed for only part of it):
Step 1: Ammonia => L-Glutamine. ATP + L-Glutamate + Ammonia <=> ADP + Orthophosphate + L-Glutamine (R00253, EC 6.3.1.2). Catalysed by glutamine synthetase: Ksed_12210, Ksed_16410.
Step 2: L-Glutamine => Carbamoyl phosphate. 2 ATP + L-Glutamine + HCO3- + H2O <=> 2 ADP + Orthophosphate + L-Glutamate + Carbamoyl phosphate (R00575, EC 6.3.5.5). Catalysed by carbamoyl-phosphate synthase large subunit: Ksed_12690; carbamoyl-phosphate synthase small subunit: Ksed_12680.
Step 3: Carbamoyl phosphate => L-Citrulline. Reaction R01398 (Ksed_10130), as in step 1 of reaction sequence 1.
Step 4: L-Citrulline => N-(L-Arginino)succinate. Reaction R01954 (Ksed_10110), as in step 2 of reaction sequence 1.
Step 5: N-(L-Arginino)succinate => L-Arginine. Reaction R01086 (Ksed_10100), as in step 3 of reaction sequence 1.
Step 6: L-Arginine => CO2 + Ammonia. Reaction R13308. No gene is listed for this step.

Further reactions:
N-Acetyl-L-citrulline => L-Citrulline. N-Acetyl-L-citrulline + H2O <=> Acetate + L-Citrulline (R09107, EC 3.5.1.16). Catalysed by acetylornithine deacetylase: Ksed_12180.
N-Acetylornithine => L-Ornithine. N-Acetylornithine + H2O <=> Acetate + L-Ornithine (R00669, EC 3.5.1.16). Catalysed by acetylornithine deacetylase: Ksed_12180.
L-Glutamate <=> Ammonia. L-Glutamate + NAD+ + H2O <=> 2-Oxoglutarate + Ammonia + NADH + H+ (R00243, EC 1.4.1.2, 1.4.1.3). Catalysed by glutamate dehydrogenase (NAD(P)+): Ksed_04360; glutamate dehydrogenase: Ksed_08770.
L-Glutamate <=> Ammonia. L-Glutamate + NADP+ + H2O <=> 2-Oxoglutarate + Ammonia + NADPH + H+ (R00248, EC 1.4.1.3, 1.4.1.4). Catalysed by glutamate dehydrogenase (NAD(P)+): Ksed_04360; glutamate dehydrogenase (NADP+): Ksed_14650.
L-Arginine <=> L-Citrulline. L-Arginine + H2O <=> L-Citrulline + Ammonia (R00552, EC 3.5.3.6). Catalysed by arginine deiminase: Ksed_06020.
L-Glutamine => Ammonia. L-Glutamine + H2O <=> L-Glutamate + Ammonia (R00256, EC 3.5.1.2, 6.3.5.5). Catalysed by glutaminase: Ksed_00310; carbamoyl-phosphate synthase large subunit: Ksed_12690; carbamoyl-phosphate synthase small subunit: Ksed_12680; phosphoribosylformylglycinamidine synthase subunit PurQ / glutaminase: Ksed_05930.
2-Oxoglutarate => L-Glutamate. L-Alanine + 2-Oxoglutarate <=> Pyruvate + L-Glutamate (R00258, EC 2.6.1.2). Catalysed by alanine-synthesizing transaminase: Ksed_05990.
2-Oxoglutarate => L-Glutamate. L-Aspartate + 2-Oxoglutarate <=> Oxaloacetate + L-Glutamate (R00355, EC 2.6.1.1). Catalysed by aspartate aminotransferase: Ksed_21060.

Compounds on the reference map, across all species:
CO2; Ammonia; L-Glutamate; 2-Oxoglutarate; L-Aspartate; L-Arginine; L-Glutamine; L-Ornithine; Urea; Fumarate; Carbamoyl phosphate; HCO3-; L-Citrulline; N-Acetylornithine; N-Acetyl-L-glutamate; Urea-1-carboxylate; N-Acetyl-L-glutamate 5-semialdehyde; N-(L-Arginino)succinate; N-Acetyl-L-glutamate 5-phosphate; N-Acetyl-L-citrulline; LysW-L-glutamate; LysW-L-glutamyl 5-phosphate; LysW-L-glutamate 5-semialdehyde; LysW-L-ornithine

Name of this pathway: Arginine biosynthesis - Kytococcus sedentarius
KEGG pathway kse00220
Class: Metabolism > Amino acid metabolism

Modules complete in this genome:
Arginine biosynthesis, ornithine => arginine (M00844)

Related pathways:
Citrate cycle (TCA cycle); Pyrimidine metabolism; Alanine, aspartate and glutamate metabolism; Arginine and proline metabolism; D-Amino acid metabolism; Nitrogen metabolism
